Protein sumoylation in Branchiostoma belcheri

Class: Protein modification. Proteins placed by automatic annotation (unreviewed entries).

Other members. Genes: PIAS (A0A1Y0STG6), LOC109469797 (A0A6P4Y4T0), LOC109480485 (A0A6P4ZA72), LOC109483099 (A0A6P5AEF3)
